Organism: Homo sapiens
Category: Metabolic

## Reactions among these elements
1. L-Tyrosine + Sapropterin + Oxygen => L-Dopa + Dihydrobiopterin + Water; catalysed by Tyrosine 3-monooxygenase (TH)
2. L-Dopa => Dopamine + Carbon dioxide; catalysed by Aromatic-L-amino-acid decarboxylase (DDC)
3. Dopamine + Ascorbic acid + Oxygen => Norepinephrine + Dehydroascorbic acid + Water; catalysed by Dopamine beta-hydroxylase (DBH)
4. S-Adenosylmethionine + Norepinephrine => S-Adenosylhomocysteine + Epinephrine; catalysed by Phenylethanolamine N-methyltransferase (PNMT)
5. L-Tyrosine => L-Dopa; catalysed by Tyrosine 3-monooxygenase (TH)

## Proteins
Tyrosine 3-monooxygenase (TH, P07101); Aromatic-L-amino-acid decarboxylase (DDC, P20711); Dopamine beta-hydroxylase (DBH, P09172); Phenylethanolamine N-methyltransferase (PNMT, P11086)

## Compounds and other labels in the diagram
Activation; Ascorbic acid; Carbon dioxide; Copper; Dehydroascorbic acid; Dihydrobiopterin; Dopamine; Epinephrine; Inhibition; L-Dopa; L-Tyrosine; Norepinephrine; Oxygen; Pyridoxal 5'-phosphate; Pyrroloquinoline quinone; S-Adenosylhomocysteine; S-Adenosylmethionine; Sapropterin; Water

## References
PMID 31811588

Pathway: Catecholamine Biosynthesis 1575850739 (PW123663)